Aeromonas hydrophila MaAh001

Carbohydrate-active enzymes of this genome, by CAZy family (locus or protein name [GenBank protein]).
Taxonomy ID: 644
Lineage: cellular organisms; Bacteria; Pseudomonadati; Pseudomonadota; Gammaproteobacteria; Aeromonadales; Aeromonadaceae; Aeromonas
Glycoside Hydrolases (GH) in 53 proteins; GlycosylTransferases (GT) in 35 proteins; Polysaccharide Lyases (PL) in 1 proteins; Carbohydrate Esterases (CE) in 4 proteins; Auxiliary Activitys (AA) in 1 proteins; Carbohydrate-Binding Modules (CBM) in 19 proteins

GH1
  U8518_07595 [WRK93526.1]
GH2
  U8518_20430 [WRK91740.1]
  U8518_18655 (EbgA) [WRK91418.1]
GH3
  U8518_05475 [WRK93126.1]
GH4
  U8518_19125 [WRK91499.1]
GH9
  U8518_03260 [WRK92712.1]
GH13
  U8518_02755 [WRK92626.1]
  U8518_15475 [WRK90824.1]
  U8518_13285 [WRK90404.1]
  U8518_17170 [WRK91138.1]
  U8518_21840 (TreC) [WRK91993.1]
  U8518_13700 [WRK90485.1]
GH18+CBM5+CBM5
  U8518_14775 [WRK90693.1]
GH19
  U8518_10295 [WRK94020.1]
GH19+CBM5
  U8518_09025 [WRK93793.1]
GH20
  U8518_03250 [WRK92710.1]
  U8518_12140 [WRK90186.1]
GH23
  U8518_10705 (MltF) [WRK94096.1]
  U8518_13290 [WRK94233.1]
  U8518_09470 [WRK93868.1]
  U8518_22010 (MltC) [WRK92021.1]
  U8518_11980 [WRK90159.1]
  U8518_17865 [WRK91272.1]
  U8518_14890 [WRK90716.1]
GH23+CBM50+CBM50+CBM50
  U8518_11950 [WRK90153.1]
GH24
  U8518_07330 [WRK93475.1]
GH32
  U8518_03890 [WRK92832.1]
GH36
  U8518_10045 [WRK93977.1]
GH42
  U8518_09930 [WRK93957.1]
GH53
  U8518_09935 [WRK93958.1]
  U8518_09970 [WRK93965.1]
  U8518_09920 [WRK93955.1]
GH63
  U8518_03170 (YgjK) [WRK92694.1]
GH73
  U8518_04750 (FlgJ) [WRK92992.1]
GH77
  U8518_00545 (MalQ) [WRK92217.1]
GH84
  U8518_12445 [WRK90244.1]
GH102
  U8518_08890 (MltA) [WRK93766.1]
GH103
  U8518_07815 [WRK93563.1]
  U8518_02330 (MltB) [WRK92543.1]
  U8518_12070 (MltB) [WRK90174.1]
GH104
  U8518_22530 [WRK92115.1]
GH105
  U8518_02895 [WRK92644.1]
GH154
  U8518_02910 [WRK92647.1]
GHnc
  U8518_16135 [WRK94249.1]
  U8518_16560 [WRK91019.1]
  U8518_08400 (MltG) [WRK93673.1]
GT1
  U8518_15230 [WRK94237.1]
  U8518_02220 [WRK92521.1]
GT2
  U8518_06405 (ArnC) [WRK93301.1]
  U8518_04450 [WRK92935.1]
  U8518_04500 [WRK92945.1]
  U8518_18835 [WRK91447.1]
  U8518_01660 [WRK92417.1]
  U8518_13685 [WRK90482.1]
  U8518_14705 (ArnC) [WRK90679.1]
GT4
  U8518_04490 [WRK92943.1]
  U8518_04435 [WRK92932.1]
GT4+CE4
  U8518_19980 [WRK91653.1]
GT4+GT4
  U8518_04430 [WRK92931.1]
GT5
  U8518_21935 (GlgA) [WRK92007.1]
GT9
  U8518_18840 [WRK91448.1]
  U8518_18830 (WaaF) [WRK91446.1]
  U8518_20000 [WRK91657.1]
  U8518_19725 [WRK91609.1]
GT19
  U8518_13845 (LpxB) [WRK90514.1]
GT25
  U8518_19990 [WRK91655.1]
GT28
  U8518_21530 (MurG) [WRK91937.1]
GT30
  U8518_18825 (WaaA) [WRK91445.1]
GT35
  U8518_09370 [WRK93850.1]
GT51
  U8518_07785 (MtgA) [WRK94193.1]
  U8518_02640 [WRK92604.1]
  U8518_11300 (PbpC) [WRK90028.1]
  U8518_00990 (MrcB) [WRK92304.1]
GT83
  U8518_06390 (ArnT) [WRK93298.1]
  U8518_14720 (ArnT) [WRK90682.1]
GT104
  U8518_02480 (EarP) [WRK92572.1]
GT119
  U8518_02340 (RodA) [WRK92545.1]
  U8518_21525 (FtsW) [WRK91936.1]
GT121
  U8518_19985 [WRK91654.1]
GTnc
  U8518_04445 [WRK92934.1]
  U8518_13695 [WRK90484.1]
PL8
  U8518_02940 [WRK92653.1]
CE9
  U8518_02855 (NagA) [WRK92636.1]
  U8518_12155 (NagA) [WRK90189.1]
CE11
  U8518_21555 (LpxC) [WRK91942.1]
AA10+CBM73
  U8518_16580 (GbpA) [WRK91023.1]
CBM5+GH19+CBM73
  U8518_14765 [WRK90691.1]
CBM34+GH13
  U8518_20190 (MalZ) [WRK91694.1]
CBM41+CBM48+GH13
  U8518_16485 (PulA) [WRK91005.1]
CBM48+GH13
  U8518_09185 (GlgX) [WRK93814.1]
  U8518_00550 (GlgB) [WRK92218.1]
  U8518_00555 (GlgX) [WRK92219.1]
CBM50
  U8518_15060 [WRK90749.1]
  U8518_18395 [WRK91367.1]
CBM50+CBM50
  U8518_15515 [WRK90830.1]
CBM73+GH18+CBM5
  U8518_01425 [WRK94156.1]
CBMnc
  U8518_16270 [WRK90964.1]
  U8518_19660 [WRK91596.1]